Organism: Pseudomonas rhizosphaerae. Proteins placed by automatic annotation (unreviewed entries).

Sub-pathway: D-ribose 5-phosphate from beta-D-ribopyranose
Step 1 of 2: D-ribose pyranase (EC 5.4.99.62). Genes: rbsD (LT40_07580, A0A089ZQA1)
  beta-D-ribopyranose = beta-D-ribofuranose [RHEA:25432]
Step 2 of 2: ribokinase (EC 2.7.1.15). Genes: rbsK (LT40_07575, A0A089YU73)
  D-ribose + ATP = D-ribose 5-phosphate + ADP + H(+) [RHEA:13697]

Not placed at a step:
Member: deoxyribokinase (EC 2.7.1.229). Genes: deoK (LT40_08140, A0A089ZQC1)
  2-deoxy-D-ribose + ATP = 2-deoxy-D-ribose 5-phosphate + ADP + H(+) [RHEA:30871]

Pathway: D-ribose degradation (carbohydrate metabolism) in Pseudomonas rhizosphaerae.
